MapMan bin: Lipid metabolism > sphingolipid biosynthesis > glycosylinositol phosphorylceramide (GIPC) biosynthesis > inositol phosphorylceramide synthase (IPCS)
Species: Triticum aestivum
Database: MapMan bin assignment (PLAZA 5.0)
Identifier: 5.4.14.1
Parent bin: Lipid metabolism > sphingolipid biosynthesis > glycosylinositol phosphorylceramide (GIPC) biosynthesis

Genes assigned to this bin (6):
- LOC123058540 (phosphatidylinositol:ceramide inositolphosphotransferase)
- LOC123062604 (phosphatidylinositol:ceramide inositolphosphotransferase)
- LOC123071421 (phosphatidylinositol:ceramide inositolphosphotransferase)
- LOC123079763 (phosphatidylinositol:ceramide inositolphosphotransferase)
- LOC123135606 (phosphatidylinositol:ceramide inositolphosphotransferase)
- LOC123182215 (phosphatidylinositol:ceramide inositolphosphotransferase)
